MapMan bin: RNA processing > organelle machinery > RNA modification > C-to-U RNA editing > PPR-type RNA editing factor activities > RNA editing factor (POCO)
Species: Vanilla planifolia
Database: MapMan bin assignment (PLAZA 5.0)
Identifier: 16.11.3.3.4.20
Parent bin: RNA processing > organelle machinery > RNA modification > C-to-U RNA editing > PPR-type RNA editing factor activities

Genes assigned to this bin (3):
- HPP92_002485
- HPP92_012951
- HPP92_018350
